One subsystem of EMBL GEMs Andreprevotia lacus DSM 23236, a genome-scale metabolic model of Andreprevotia lacus DSM 23236: 5 reactions and 7 genes.
The model file names no subsystems; reactions are grouped by the subsystem or pathway that their identifiers have in BiGG, VMH, KEGG or MetaCyc, so a group may be only a fragment of its pathway.

1. Methylglyoxal synthase, EC 4.2.3.3
   Dihydroxyacetone phosphate => Methylglyoxal + Phosphate  (cytosol)
   Genes: none (spontaneous)

2. Aldose reductase (methylglyoxal), EC 1.1.1.-
   H+ + Methylglyoxal + NADPH => Acetol + NADP+  (cytosol)
   Genes: WP_084088995.1 or WP_084090006.1 or WP_084090238.1

3. L-Lactaldehyde:NADP+ 1-oxidoreductase, EC 1.2.1.49
   H+ + Methylglyoxal + NADPH => L-Lactaldehyde + NADP+  (cytosol)
   Genes: WP_084092644.1

4. Lactoylglutathione lyase, EC 4.4.1.5
   Reduced glutathione + Methylglyoxal => (R)-S-Lactoylglutathione  (cytosol)
   Genes: WP_084092993.1

5. Hydroxyacylglutathione hydrolase, EC 3.1.2.6
   H2O + (R)-S-Lactoylglutathione => Reduced glutathione + H+ + D-Lactate  (cytosol)
   Genes: WP_084090247.1 or WP_084092356.1

Genes: WP_084088995.1, WP_084090006.1, WP_084090238.1, WP_084090247.1, WP_084092356.1, WP_084092644.1, WP_084092993.1

Subsystem: Methylglyoxal Metabolism